Transferases: transferring sulfur-containing groups (EC 2.8) in the metabolic network rhea_ORYSJ of Oryza sativa subsp. japonica (Rice)

- lipoyl synthase: 2 oxidized [2Fe-2S]-[ferredoxin] + [[Fe-S] cluster scaffold protein carrying a second [4Fe-4S](2+) cluster] + N(6)-octanoyl-L-lysyl-[protein] + 2 S-adenosyl-L-methionine <=> 2 reduced [2Fe-2S]-[ferredoxin] + N(6)-[(R)-dihydrolipoyl]-L-lysyl-[protein] + [[Fe-S] cluster scaffold protein] + 2 5'-deoxyadenosine + 2 hydrogen sulfide + 4 Fe(3+) + 2 L-methionine [generic compartment 1]. Genes: LIP1 or B1143G03.28 or LOC4339289. EC 2.8.1.8
- molybdopterin synthase: 2 [molybdopterin-synthase sulfur-carrier protein]-C-terminal Gly-Gly + molybdopterin <=> cyclic pyranopterin phosphate + 2 [molybdopterin-synthase sulfur-carrier protein]-C-terminal-Gly-aminoethanethioate + H2O [generic compartment 1]. Genes: LOC_Os02g04740. EC 2.8.1.12
- molybdenum cofactor sulfurtransferase: L-alanine + thio-Mo-molybdopterin + A + H2O <=> AH2 + Mo-molybdopterin + L-cysteine [generic compartment 1]. Genes: LOC_Os06g45860. EC 2.8.1.9
- molybdopterin synthase sulfurtransferase: S-sulfanyl-L-cysteinyl-[cysteine desulfurase] + [molybdopterin-synthase sulfur-carrier protein]-C-terminal Gly-Gly-AMP + AH2 <=> L-cysteinyl-[cysteine desulfurase] + AMP + [molybdopterin-synthase sulfur-carrier protein]-C-terminal-Gly-aminoethanethioate + A [generic compartment 1]. Genes: CNX5. EC 2.8.1.11
